Phosphotransferase system (PTS) - Furfurilactobacillus rossiae
KEGG pathway lros02060
Organism: Furfurilactobacillus rossiae (Prokaryotes > Bacteria > Bacilli > Furfurilactobacillus)
Genes are placed on KEGG's reference pathway by orthology. The organism may not use every step.
Only part of this genome's gene assignments is listed here.
Class: Environmental Information Processing > Membrane transport

The phosphoenolpyruvate (PEP)-dependent phosphotransferase system (PTS) is a major mechanism used by bacteria for uptake of carbohydrates, particularly hexoses, hexitols, and disaccharides, where the source of energy is from PEP. The PTS consists of two general components, enzyme I (EI) and histidine phosphocarrier protein (HPr), and of membrane-bound sugar specific permeases (enzymes II). Each enzyme II (EII) complex consists of one or two hydrophobic integral membrane domains (domains C and D) and two hydrophilic domains (domains A and B). EII complexes may exist as distinct proteins or as a single multidomain protein. The PTS catalyzes the uptake of carbohydrates and their conversion into their respective phosphoesters during transport. There are four successive phosphoryl transfers in the PTS. Initial autophosphorylation of EI, using PEP as a substrate, is followed by transfer of the phosphoryl group from EI to HPr. EIIA catalyzes the self-phosphoryl transfer from HPr after which the phosphoryl group is transferred to histidine or cysteine residues of EIIB. The sugar is transported through the membrane-bound EIIC and is phosphorylated by the appropriate sugar-specific EIIB.

[Interactions and regulation (reference wiring, genes placed by orthology)]
* Key: -> activation, -| inhibition, => induced expression, =| repressed expression, --- binding, -+- dissociation, ..> indirect effect, -/- lost interaction, ... state change.
* D-Mannose is linked to the complex of LROSL1_0759 [manZ] + LROSL1_0758 [manY] + LROSL1_0755 [manXa]/LROSL1_0756 [manX]/LROSL1_0757 [manX] (relation type not given)
* The complex of LROSL1_0759 [manZ] + LROSL1_0758 [manY] + LROSL1_0755 [manXa]/LROSL1_0756 [manX]/LROSL1_0757 [manX] is linked to D-Mannose 6-phosphate (relation type not given)
* N-Acetyl-D-glucosamine is linked to LROSL1_2146 [nagE] (relation type not given)
* LROSL1_2146 [nagE] is linked to N-Acetyl-D-glucosamine 6-phosphate (relation type not given)
* Galactitol is linked to the complex of LROSL1_0493 [gatB] + LROSL1_0492 [gatC]/LROSL1_1521 [gatC] + LROSL1_0491 [gatA] (relation type not given)
* The complex of LROSL1_0493 [gatB] + LROSL1_0492 [gatC]/LROSL1_1521 [gatC] + LROSL1_0491 [gatA] is linked to Galactitol 1-phosphate (relation type not given)
* Ascorbate is linked to the complex of LROSL1_0041 [ulaA]/LROSL1_0259 [ulaA] + LROSL1_0039 [ulaC]/LROSL1_0258 [ulaC] + LROSL1_0040 [ulaB]/LROSL1_0260 [ulaB] (relation type not given)
* The complex of LROSL1_0041 [ulaA]/LROSL1_0259 [ulaA] + LROSL1_0039 [ulaC]/LROSL1_0258 [ulaC] + LROSL1_0040 [ulaB]/LROSL1_0260 [ulaB] is linked to L-Ascorbate 6-phosphate (relation type not given)

[Genes]
* LROSL1_0490: hypothetical protein [K02768; EC 2.7.1.202]
* LROSL1_0491: PTS system galactitol-specific IIA component [K02773; EC 2.7.1.200]
* LROSL1_0493: PTS system galactitol-specific IIB component [K02774; EC 2.7.1.200]
* LROSL1_0492: galactitol PTS system EIIC component [K02775]
* LROSL1_1521: galactitol PTS system EIIC component [K02775]
* LROSL1_0755: PTS system mannose-specific IIB component [K02793; EC 2.7.1.191]
* LROSL1_0756: PTS system mannose-specific IIA component [K02794; EC 2.7.1.191]
* LROSL1_0757: PTS system mannose-specific IIB component [K02794; EC 2.7.1.191]
* LROSL1_0758: mannose PTS system EIIC component [K02795]
* LROSL1_0759: mannose PTS system EIID component [K02796]
* LROSL1_2146: PTS system N-acetylglucosamine-specific IIA component [K02804; EC 2.7.1.193]
* LROSL1_0039: multi transcriptional regulator [K02821; EC 2.7.1.194]
* LROSL1_0258: transcriptional antiterminator BglG - PTS system mannitol-fructose-specific IIA [K02821; EC 2.7.1.194]
* LROSL1_0040: PTS EIIB [K02822; EC 2.7.1.194]
* LROSL1_0260: PTS system lactose-cellobiose specific IIB subunit [K02822; EC 2.7.1.194]
* LROSL1_0041: Integral membrane protein [K03475]
* LROSL1_0259: ascorbate-specific PTS system enzyme IIC [K03475]
* LROSL1_0937: Phosphoenolpyruvate-protein phosphotransferase of PTS system [K08483; EC 2.7.3.9]
